Organism: Homo sapiens

Components:
SRC (Proto-oncogene tyrosine-protein kinase Src, UniProt P12931)
GAP43 (Neuromodulin, UniProt P17677)
GNAZ (Guanine nucleotide-binding protein G(z) subunit alpha, UniProt P19086)
SLC25A41 (Mitochondrial carrier protein SCaMC-3L, UniProt Q8N5S1)
AIDA (Axin interactor, dorsalization-associated protein, UniProt Q96BJ3)
MVB12B (Multivesicular body subunit 12B, UniProt Q9H7P6)

hu.MAP: huMAP3_06241.1
Evidence: machine learning method evidence used in automatic assertion (ECO:0008004)

Complex: Predicted complex AIDA-GAP43-GNAZ-MVB12B and others
Complex Portal accession: CPX-15982